Organism: Natranaerobius thermophilus JWNM-WN-LF, genome GCF_000020005.1 (Clostridia); 13 of 27 orthologous groups of one pathway present.

- FimT, Type IV pilus assembly protein FimT or FimU (COG4970): NTHER_RS08705 (WP_012448164.1, 156 aa)
- GspE, Type II secretion system/type IV pilus assembly ATPase GspE/PulE/PilB (COG2804): NTHER_RS08745 (WP_012448172.1, 561 aa), NTHER_RS10695 (WP_012448526.1, 571 aa)
- GspF, Type II secretion system/type IV pilus membrane platform protein GspF/PulF/PilC (COG1459): NTHER_RS08740 (WP_012448171.1, 403 aa), NTHER_RS10685 (WP_012448524.1, 404 aa)
- GspL, Type II secretion system/type IV pilus alignment protein GspL/PulL/PilM (COG4972): NTHER_RS08720 (WP_012448167.1, 323 aa), NTHER_RS10680 (WP_012448523.1, 347 aa)
- GspM, Type II secretion system/type IV pilus alignment protein GspM/PulM/PilN (COG3166): NTHER_RS10675 (WP_012448522.1, 195 aa)
- GspO, Type II secretion system/type IV prepilin peptidase GspO/PulO/PilD (COG1989): NTHER_RS10630 (WP_052291976.1, 244 aa)
- GspO, Type II secretion system/type IV prepilin peptidase GspO/PulO/PilD (COG2165): NTHER_RS08730 (WP_012448169.1, 160 aa), NTHER_RS10645 (WP_012448516.1, 139 aa), NTHER_RS10650 (WP_202943847.1, 117 aa), NTHER_RS10655 (WP_012448518.1, 139 aa), NTHER_RS11380 (WP_012448658.1, 123 aa), NTHER_RS15405 (WP_083762810.1, 163 aa)
- PilO, Type II secretion system/type IV pilus alignment protein PilO (COG3167): NTHER_RS10670 (WP_012448521.1, 230 aa)
- PilF, Type IV pilus assembly pilotin PilF, contains TPR repeats (COG3063): NTHER_RS12660 (WP_012448908.1, 784 aa)
- PilT, Type IV pilus retraction ATPase PilT/PilU (COG2805): NTHER_RS10690 (WP_012448525.1, 348 aa)
- PilV, Type IV pilus minor pilin/pseudopilin PilV (COG4967): NTHER_RS08735 (WP_012448170.1, 133 aa)
- PilW, Type IV pilus minor pilin/pseudopilin PilW (COG4966): NTHER_RS10640 (WP_012448515.1, 160 aa)
- PilX, Type IV pilus assembly protein PilX (COG4726): NTHER_RS08725 (WP_012448168.1, 335 aa)
Not found in this genome: EpsS (COG6003), GspC (COG3031), GspD (COG1450), GspN (COG6001), GspS (COG6002), ComE (COG4796), PulJ (COG4795), FimV (COG3170), PilA (COG4969), PilE (COG4968), PilJ (COG6004), PilY1 (COG3419), PilX2 (COG6006), PilY2 (COG6005)

Pathway or system: Type II secretion/Type IV pili.
